Oxidative phosphorylation in Pelusios castaneus

Class: Energy metabolism. Proteins placed by automatic annotation (unreviewed entries).

Other members. Genes: ENSPCEG00000001499.1 (A0A8C8R9C1), ENSPCEG00000002861.1 (A0A8C8RE48), ENSPCEG00000004591.1 (A0A8C8RIS1), ENSPCEG00000008649.1 (A0A8C8RW83), ENSPCEG00000010099.1 (A0A8C8S0F5), ENSPCEG00000012032.1 (A0A8C8S4N2), ENSPCEG00000012364.1 (A0A8C8S962), ENSPCEG00000018161.1 (A0A8C8SUL9), ENSPCEG00000019434.1 (A0A8C8SVZ7), ENSPCEG00000010325.1 (A0A8C8VJM9), ENSPCEG00000012352.1 (A0A8C8VKY0)
